Organism: Pisum sativum
Source: MapMan bin assignment (PLAZA 5.0)

Genes assigned to this bin (1):
- Psat7g187880

MapMan bin: Cell cycle organisation > DNA replication > elongation > DNA polymerase epsilon complex > non-catalytic component Dpb4
Identifier: 13.2.3.3.3
Parent bin: Cell cycle organisation > DNA replication > elongation > DNA polymerase epsilon complex
